A KEGG organism pathway
Organism: Metarhizium acridum (Eukaryotes > Fungi > Ascomycetes > Sordariomycetes)
Projected from a reference pathway through KEGG orthologs, so not all of it need apply to this organism.

## Interactions and regulation (reference wiring, genes placed by orthology)
* Key: -> activation, -| inhibition, => induced expression, =| repressed expression, --- binding, -+- dissociation, ..> indirect effect, -/- lost interaction, ... state change.
* cbc1 --- CBC2; NAM7_2
* CLP1_5 --- PCF11_2
* the complex of FIP1 + YSH1_3 + J3458_021705 + CFT1_1 + YTH1_1/YTH1_2 --- the complex of PFS2 + J3458_009006 + MPE1 + pzh1_2/GLC7_1 + SSU72_2
* MEX67 --- J3458_001722
* J3458_002956 --- the complex of J3458_002923 + RNA14
* J3458_002741 --- PAB1
* ERF1 --- the complex of NAM7_2 + NMD2_2 + J3458_000080
* the complex of NAM7_2 + NMD2_2 + J3458_000080 --- SUP35_1
* SUP35_1 --- PAB1
* J3458_004780 --- NAM7_2
* J3458_000540 --- DOM34_1

## Genes
* ABD1 (19247775): mRNA (guanine-N7-)-methyltransferase [K00565; EC 2.1.1.56]
* ERF1 (19247436): peptide chain release factor subunit 1 [K03265]
* SUP35_1 (19249037): peptide chain release factor subunit 3 [K03267]
* TPD3 (19252655): serine/threonine-protein phosphatase 2A regulatory subunit A [K03456]
* CDC55_1 (19253383): serine/threonine-protein phosphatase 2A regulatory subunit B [K04354]
* PPH1 (19250723): serine/threonine-protein phosphatase 2A catalytic subunit [K04382; EC 3.1.3.16]
* J3458_002956 (19247513): symplekin [K06100]
* pzh1_2 (19250524): serine/threonine-protein phosphatase PP1 catalytic subunit [K06269; EC 3.1.3.16]
* GLC7_1 (19252972): serine/threonine-protein phosphatase PP1 catalytic subunit [K06269; EC 3.1.3.16]
* DOM34_1 (19245893): protein pelota [K06965]
* RTS1_1 (19250350): serine/threonine-protein phosphatase 2A regulatory subunit B' [K11584]
* SUB2 (19245216): ATP-dependent RNA helicase UAP56/SUB2 [K12812; EC 5.6.2.7]
* RBM8A (19251989): RNA-binding protein 8A [K12876]
* J3458_014554 (19253402): protein mago nashi [K12877]
* YRA1_1 (19247891): THO complex subunit 4 [K12881]
* cbc1 (19249541): nuclear cap-binding protein subunit 1 [K12882]
* CBC2 (19246823): nuclear cap-binding protein subunit 2 [K12883]
* FAL1 (19248367): ATP-dependent RNA helicase [K13025; EC 5.6.2.7]
* PAB1 (19247795): polyadenylate-binding protein [K13126]
* J3458_003374 (19249571): serine/arginine repetitive matrix protein 1 [K13171]
* MEX67 (19247325): nuclear RNA export factor [K14284]
* J3458_001722 (90961704): NTF2-related export protein 1/2 [K14285]
* J3458_003482 (19248490): partner of Y14 and mago [K14294]
* J3458_020354 (19248407): histone deacetylase complex subunit SAP18 [K14324]
* J3458_019702 (19244508): RNA-binding protein with serine-rich domain 1 [K14325]
* NAM7_2 (19245474): regulator of nonsense transcripts 1 [K14326; EC 5.6.2.5, 5.6.2.3]
* NMD2_2 (19252936): regulator of nonsense transcripts 2 [K14327]
* J3458_000080 (19244380): regulator of nonsense transcripts 3 [K14328]
* PAP1 (19250790): poly(A) polymerase [K14376; EC 2.7.7.19]
* PABN3_1 (19252044): polyadenylate-binding protein 2 [K14396]
* J3458_004756 (19247419): cleavage and polyadenylation specificity factor subunit 5 [K14397]
* CLP1_5 (90963693): polyribonucleotide 5'-hydroxyl-kinase [K14399; EC 2.7.1.78]
* PCF11_2 (19246130): pre-mRNA cleavage complex 2 protein Pcf11 [K14400]
* CFT1_1 (19251970): cleavage and polyadenylation specificity factor subunit 1 [K14401]
* J3458_021705 (19245792): cleavage and polyadenylation specificity factor subunit 2 [K14402]
* YSH1_3 (19247221): cleavage and polyadenylation specificity factor subunit 3 [K14403; EC 3.1.27.-]
* YTH1_1 (19244654): cleavage and polyadenylation specificity factor subunit 4 [K14404]
* YTH1_2 (90963896): cleavage and polyadenylation specificity factor subunit 4 [K14404]
* FIP1 (19252473): pre-mRNA 3'-end-processing factor FIP1 [K14405]
* J3458_002923 (19253122): cleavage stimulation factor subunit 2 [K14407]
* RNA14 (19251774): cleavage stimulation factor subunit 3 [K14408]
* J3458_004780 (19247441): protein SMG7 [K14409]
* J3458_002741 (19252039): RNA-binding protein Musashi [K14411]
* J3458_000540 (19246971): elongation factor 1 alpha-like protein [K14416]
* J3458_009006 (19252635): COMPASS component SWD2 [K14962]
* MPE1 (19245392): protein MPE1 [K15541]
* PFS2 (19251491): polyadenylation factor subunit 2 [K15542]
* SSU72_2 (19251731): RNA polymerase II subunit A C-terminal domain phosphatase SSU72 [K15544; EC 3.1.3.16]
* DBP5 (19246919): ATP-dependent RNA helicase DDX19/DBP5 [K18655; EC 5.6.2.7]
* J3458_020723 (19250266): nucleoporin GLE1 [K18723]

This pathway is mRNA surveillance pathway - Metarhizium acridum.
KEGG pathway maw03015
Class: Genetic Information Processing > Translation

The mRNA surveillance pathway is a quality control mechanism that detects and degrades abnormal mRNAs. These pathways include nonsense-mediated mRNA decay (NMD), nonstop mRNA decay (NSD), and no-go decay (NGD). NMD is a mechanism that eliminates mRNAs containing premature translation-termination codons (PTCs). In vertebrates, PTCs trigger efficient NMD when located upstream of an exon junction complex (EJC). Upf3, together with Upf1 and Upf2, may signal the presence of the PTC to the 5'end of the transcript, resulting in decapping and rapid exonucleolytic digestion of the mRNA. In the NSD pathway, which targets mRNAs lacking termination codons, the ribosome is believed to translate through the 3' untranslated region and stall at the end of the poly(A) tail. NSD involves an eRF3-like protein, Ski7p, which is hypothesized to bind the empty A site of the ribosome and recruit the exosome to degrade the mRNA from the 3' end. NGD targets mRNAs with stalls in translation elongation for endonucleolytic cleavage in a process involving the Dom34 and Hbs1 proteins.
